Organism: Arcicella aurantiaca. Proteins placed by automatic annotation (unreviewed entries).

Sub-pathway: malonyl-CoA from acetyl-CoA
Step 1 of 1: biotin carboxylase (EC 6.3.4.14). Genes: LV89_02621 (A0A316ESL2)
  N(6)-biotinyl-L-lysyl-[protein] + hydrogencarbonate + ATP = N(6)-carboxybiotinyl-L-lysyl-[protein] + ADP + phosphate + H(+) [RHEA:13501]
Step 1 of 1: acetyl-CoA carboxytransferase (EC 2.1.3.15). Genes: accA (LV89_04668, A0A316DGX8), accD (LV89_01252, A0A316EBP5)
  N(6)-carboxybiotinyl-L-lysyl-[protein] + acetyl-CoA = N(6)-biotinyl-L-lysyl-[protein] + malonyl-CoA [RHEA:54728]

Pathway: malonyl-CoA biosynthesis (lipid metabolism) in Arcicella aurantiaca.
